Lipoprotein biosynthesis (signal peptide cleavage) in Desulfomicrobium norvegicum

Class: Protein modification. Proteins placed by automatic annotation (unreviewed entries).

Other members. Genes: lspA (SAMN05421830_10648, A0A8G2FEG5)
